One subsystem of Gut microbiome atlas model msp_0685, a genome-scale metabolic model of unclassified Clostridiales 2 (metagenomic species pangenome msp_0685): 23 reactions.
The model file names no subsystems; reactions are grouped by the subsystem or pathway that their identifiers have in BiGG, VMH, KEGG or MetaCyc, so a group may be only a fragment of its pathway.

1. serine O-acetyltransferase, EC 2.3.1.30
   Acetyl-CoA + L-Serine -> CoA + O-Acetyl-L-serine  (cytosol)

2. O3-Acetyl-L-serine acetate-lyase (adding hydrogen sulfide), EC 2.5.1.47, 2.5.1.65, 4.2.99.8
   H2S + O-Acetyl-L-serine -> Acetate + H+ + L-Cysteine  (cytosol)

3. L-Cysteine L-homocysteine-lyase (deaminating), EC 4.1.99.1, 4.4.1.1, 4.4.1.8
   H2O + L-Cysteine -> NH3 + Pyruvate + H2S  (cytosol)

4. L-Cystine Lysteine-lyase (deaminating), EC 4.4.1.1, 4.4.1.8
   H2O + L-Cystine <-> NH3 + Pyruvate + Thiocysteine  (cytosol)

5. L-Cysteine:oxygen oxidoreductase, EC 1.13.11.20
   O2 + L-Cysteine -> H+ + 3-Sulfinoalanine  (cytosol)

6. L-Serine hydro-lyase (deaminating), EC 4.3.1.17
   L-Serine <-> H2O + Dehydroalanine  (cytosol)

7. 5-Methyltetrahydrofolate:L-homocysteine S-methyltransferase, EC 2.1.1.13, 2.1.1.14
   5-Methyltetrahydrofolate + Homocysteine -> L-Methionine + Tetrahydrofolate  (cytosol)

8. ATP:L-methione S-adenosyltransferase, EC 2.5.1.6
   H2O + ATP + L-Methionine <-> Phosphate + PPi + S-Adenosyl-L-methionine  (cytosol)

9. S-Adenosyl-L-methionine carboxy-lyase, EC 4.1.1.50
   S-Adenosyl-L-methionine + H+ -> CO2 + S-Adenosylmethioninamine  (cytosol)

10. S-Adenosylmethioninamine:putrescine 3-aminopropyltransferase, EC 2.5.1.16
   Putrescine + S-Adenosylmethioninamine -> H+ + 5-Methylthioadenosine + Spermidine  (cytosol)

11. Methylthioadenosine methylthioribohydrolase, EC 3.2.2.16, 3.2.2.9
   H2O + 5-Methylthioadenosine <-> Adenine + 5-Methylthio-D-ribose  (cytosol)

12. S-Adenosyl-L-homocysteine homocysteinylribohydrolase, EC 3.2.2.9
   H2O + S-Adenosyl-homocysteine <-> Adenine + S-Ribosylhomocysteine  (cytosol)

13. 5'-Methylthioadenosine:orthophosphate, EC 2.4.2.28
   Phosphate + H+ + 5-Methylthioadenosine <-> Adenine + methylthioribose-1-phosphate  (cytosol)

14. 5-Methylthio-5-deoxy-D-ribose-1-phosphate ketol-isomerase, EC 5.3.1.23
   methylthioribose-1-phosphate <-> methylthioribulose-1-phosphate  (cytosol)

15. S-Methyl-5-thio-D-ribulose-1-phosphate hydro-lyase, EC 4.2.1.109
   methylthioribulose-1-phosphate -> H2O + 2,3-diketo5-methylthio-1-phosphopentane  (cytosol)

16. 2,3-diketo-5-methylthiopentyl-1-phosphate enolase, EC 3.1.3.77
   2,3-diketo5-methylthio-1-phosphopentane <-> H+ + 2-Hydroxy-3-keto-5-methylthiopentenyl-1-phosphate  (cytosol)

17. 2-hydroxy-3-keto-5-methylthiopentenyl-1-phosphate phophatase, EC 3.1.3.77
   H2O + 2-Hydroxy-3-keto-5-methylthiopentenyl-1-phosphate -> Phosphate + H+ + 1,2-dihydroxy-3-keto-5-methylthiopentene  (cytosol)

18. 1,2-dihydroxy-5-(methylthio)pent-1-en-3-one:oxygen oxidoreductase, EC 1.13.11.54
   O2 + 1,2-dihydroxy-3-keto-5-methylthiopentene -> Formate + H+ + 4-methylthio 2-oxobutyrate  (cytosol)

19. 2-keto-4-methylthiobutyrate transamination, EC 2.6.1.5, 2.6.1.57
   L-Glutamate + 4-methylthio 2-oxobutyrate <-> 2-Oxoglutarate + L-Methionine  (cytosol)

20. S-Adenosyl-L-methionine:DNA (cytosine-5-)-methyltransferase, EC 2.1.1.37
   S-Adenosyl-L-methionine + DNA cytosine -> S-Adenosyl-homocysteine + H+ + DNA 5-methylcytosine  (cytosol)

21. D-Cysteine sulfide-lyase (deaminating), EC 4.4.1.15
   H2O + D-Cysteine -> NH3 + Pyruvate + H2S  (cytosol)

22. 3-Mercaptolactate:NAD+ oxidoreductase, EC 1.1.1.27
   NADH + H+ + Mercaptopyruvate -> NAD + 3-Mercaptolactate  (cytosol)

23. L-cysteate bisulfite-lyase (deaminating), EC 4.4.1.25
   H2O + L-Cysteate -> NH3 + Pyruvate + Sulfite  (cytosol)

Subsystem: Cysteine and methionine metabolism